IMP biosynthesis via de novo pathway in Geofilum rubicundum JCM 15548

Class: Purine metabolism. Proteins placed by automatic annotation (unreviewed entries).

Sub-pathway: 5-amino-1-(5-phospho-D-ribosyl)imidazole from N(2)-formyl-N(1)-(5-phospho-D-ribosyl)glycinamide
Step 1 of 2: phosphoribosylformylglycinamidine synthase (EC 6.3.5.3). Genes: purL (JCM15548_11761, A0A0E9LWR5), purL (JCM15548_13760, A0A0E9M0S5)
  N(2)-formyl-N(1)-(5-phospho-beta-D-ribosyl)glycinamide + L-glutamine + ATP + H2O = 2-formamido-N(1)-(5-O-phospho-beta-D-ribosyl)acetamidine + L-glutamate + ADP + phosphate + H(+) [RHEA:17129]
Step 2 of 2: phosphoribosylformylglycinamidine cyclo-ligase (EC 6.3.3.1). Genes: JCM15548_13918 (A0A0E9M157)
  2-formamido-N(1)-(5-O-phospho-beta-D-ribosyl)acetamidine + ATP = 5-amino-1-(5-phospho-beta-D-ribosyl)imidazole + ADP + phosphate + H(+) [RHEA:23032]

Sub-pathway: 5-amino-1-(5-phospho-D-ribosyl)imidazole-4-carboxylate from 5-amino-1-(5-phospho-D-ribosyl)imidazole (N5-CAIR route)
Step 2 of 2: 5-(carboxyamino)imidazole ribonucleotide mutase (EC 5.4.99.18). Genes: purE (JCM15548_13867, A0A0E9M294)
  5-carboxyamino-1-(5-phospho-D-ribosyl)imidazole + H(+) = 5-amino-1-(5-phospho-D-ribosyl)imidazole-4-carboxylate [RHEA:13193]

Sub-pathway: 5-amino-1-(5-phospho-D-ribosyl)imidazole-4-carboxamide from 5-amino-1-(5-phospho-D-ribosyl)imidazole-4-carboxylate
Step 1 of 2: phosphoribosylaminoimidazolesuccinocarboxamide synthase (EC 6.3.2.6). Genes: purC (JCM15548_1835, A0A0E9LSZ4)
  5-amino-1-(5-phospho-D-ribosyl)imidazole-4-carboxylate + L-aspartate + ATP = (2S)-2-[5-amino-1-(5-phospho-beta-D-ribosyl)imidazole-4-carboxamido]succinate + ADP + phosphate + 2 H(+) [RHEA:22628]
Step 2 of 2: adenylosuccinate lyase (EC 4.3.2.2). Genes: JCM15548_13689 (A0A0E9M192)
  (2S)-2-[5-amino-1-(5-phospho-beta-D-ribosyl)imidazole-4-carboxamido]succinate = 5-amino-1-(5-phospho-beta-D-ribosyl)imidazole-4-carboxamide + fumarate [RHEA:23920]
  N(6)-(1,2-dicarboxyethyl)-AMP = fumarate + AMP [RHEA:16853]

Sub-pathway: IMP from 5-formamido-1-(5-phospho-D-ribosyl)imidazole-4-carboxamide
Step 1 of 1: IMP cyclohydrolase (EC 3.5.4.10); phosphoribosylaminoimidazolecarboxamide formyltransferase (EC 2.1.2.3). Genes: purH (JCM15548_11343, A0A0E9LVA1)
  IMP + H2O = 5-formamido-1-(5-phospho-D-ribosyl)imidazole-4-carboxamide [RHEA:18445]
  (6R)-10-formyltetrahydrofolate + 5-amino-1-(5-phospho-beta-D-ribosyl)imidazole-4-carboxamide = 5-formamido-1-(5-phospho-D-ribosyl)imidazole-4-carboxamide + (6S)-5,6,7,8-tetrahydrofolate [RHEA:22192]

Sub-pathway: N(1)-(5-phospho-D-ribosyl)glycinamide from 5-phospho-alpha-D-ribose 1-diphosphate
Step 2 of 2: phosphoribosylamine--glycine ligase (EC 6.3.4.13). Genes: purD (JCM15548_12285, A0A0E9LY41)
  5-phospho-beta-D-ribosylamine + glycine + ATP = N(1)-(5-phospho-beta-D-ribosyl)glycinamide + ADP + phosphate + H(+) [RHEA:17453]

Sub-pathway: formate from 10-formyl-5,6,7,8-tetrahydrofolate
Step 1 of 1: formyltetrahydrofolate deformylase (EC 3.5.1.10). Genes: purU (JCM15548_13249, A0A0E9LZD9)
  (6R)-10-formyltetrahydrofolate + H2O = (6S)-5,6,7,8-tetrahydrofolate + formate + H(+) [RHEA:19833]
